Protein homeostasis > proteolysis > metallopeptidase activities > carboxypeptidase activities > M14-class carboxypeptidase
Triticum aestivum, MapMan bin assignment (PLAZA 5.0)

Identifier: 19.4.5.7.1
Parent bin: Protein homeostasis > proteolysis > metallopeptidase activities > carboxypeptidase activities

Genes assigned to this bin (3):
- LOC123135774 (mast cell carboxypeptidase A)
- LOC123172959 (mast cell carboxypeptidase A)
- LOC123131841 (mast cell carboxypeptidase A)
